Organism: Cryobacterium arcticum. Proteins placed by automatic annotation (unreviewed entries).

Member: purine-nucleoside phosphorylase (EC 2.4.2.1). Genes: PA27867_0604 (A0A1B1BGC6), CTB96_08925 (A0A317ZSA3)
  a purine 2'-deoxy-D-ribonucleoside + phosphate = a purine nucleobase + 2-deoxy-alpha-D-ribose 1-phosphate [RHEA:36431]

Pathway: purine nucleoside salvage (purine metabolism) in Cryobacterium arcticum.
